Pathway: Nucleotide excision repair - Natrarchaeobaculum aegyptiacum
KEGG pathway naj03420
Organism: Natrarchaeobaculum aegyptiacum (Prokaryotes > Archaea > Methanobacteriota > Natrarchaeobaculum)
Derived from the reference map by orthology, which does not show that the pathway is active here.
Class: Genetic Information Processing > Replication and repair

[Genes]
  B1756_10300: excinuclease ABC subunit A [K03701]
  B1756_07345: excinuclease ABC subunit B [K03702]
  uvrC (B1756_07380): excinuclease ABC subunit C [K03703]
  B1756_10420: ATP-dependent DNA helicase Rep [K03657; EC 5.6.2.4]
  ligA (B1756_07315): DNA ligase (NAD(+)) LigA [K01972; EC 6.5.1.2]
  B1756_01830: DEAD/DEAH box helicase [K10843; EC 5.6.2.4]
  B1756_07565: helicase [K10844; EC 5.6.2.3]
  B1756_08160: DNA repair helicase [K10844; EC 5.6.2.3]
  B1756_07420: replication factor A [K07466]
  B1756_07965: DNA polymerase sliding clamp [K04802]
  B1756_14865: DNA ligase [K10747; EC 6.5.1.1, 6.5.1.6, 6.5.1.7]
